Tocopherols and tocotrienols (vitamin E) in Oryza glaberrima

Organism: Oryza glaberrima. PlantSEED functional roles with their genes and reactions; genes were assigned by protein similarity to curated Arabidopsis enzymes.

4-hydroxyphenylpyruvate dioxygenase (EC 1.13.11.27)
  genes: LOC127763202 (ORGLA02G0047600)
  O2 + p-hydroxyphenylpyruvate => CO2 + Homogentisate
2-methyl-6-phytyl-1,4-benzoquinone methyltransferase, eukaryotic type
  genes: LOC127778984 (ORGLA07G0043000), LOC127758026 (ORGLA12G0160800)
  S-Adenosyl-L-methionine + 2-Methyl-6-phytylquinol => S-Adenosyl-homocysteine + H+ + 2,3-Dimethyl-5-phytylquinol
2,3-dimethyl-6-phytyl-1,4-benzoquinone cyclase
  genes: ORGLA02G0109500
  2,3-Dimethyl-5-phytylquinol => gamma-Tocopherol
gamma-tocopherol methyltransferase (EC 2.1.1.95)
  genes: ORGLA02G0250000
  S-Adenosyl-L-methionine + gamma-Tocopherol <=> S-Adenosyl-homocysteine + H+ + Vitamin E
2-methyl-6-phytyl-1,4-benzoquinone cyclase
  genes: ORGLA02G0109500
  2-Methyl-6-phytylquinol => delta-Tocopherol
delta-tocopherol methyltransferase (EC 2.1.1.95)
  genes: ORGLA02G0250000
  S-Adenosyl-L-methionine + delta-Tocopherol => S-Adenosyl-homocysteine + H+ + beta-Tocopherol

Class: Cofactors

MetaCyc pathways covered: vitamin E biosynthesis (tocopherols)